Organism: Candidatus Nitrospira nitrosa. Proteins placed by automatic annotation (unreviewed entries).

Sub-pathway: L-seryl-tRNA(Sec) from L-serine and tRNA(Sec)
Step 1 of 1: serine--tRNA ligase (EC 6.1.1.11). Genes: serS (COMA1_100003, A0A0S4LDU1)
  tRNA(Sec) + L-serine + ATP = L-seryl-tRNA(Sec) + AMP + diphosphate + H(+) [RHEA:42580]
  tRNA(Ser) + L-serine + ATP = L-seryl-tRNA(Ser) + AMP + diphosphate + H(+) [RHEA:12292]

Pathway: selenocysteinyl-tRNA(Sec) biosynthesis (aminoacyl-trna biosynthesis) in Candidatus Nitrospira nitrosa.
